# Secondary metabolism > phenolics > flavonoid biosynthesis > flavones > type-II flavone synthase

Organism: Olea europaea
Source: MapMan bin assignment (PLAZA 5.0)

Genes assigned to this bin (1):
- Oeu045359.1

Identifier: 9.2.2.4.2
Parent bin: Secondary metabolism > phenolics > flavonoid biosynthesis > flavones
